One subsystem of EMBL GEMs Adhaeribacter aquaticus DSM 16391, a genome-scale metabolic model of Adhaeribacter aquaticus DSM 16391: 5 reactions and 7 genes.
The model file names no subsystems; reactions are grouped by the subsystem or pathway that their identifiers have in BiGG, VMH, KEGG or MetaCyc, so a group may be only a fragment of its pathway.

1. Malate synthase, EC 2.3.3.9
   Acetyl-CoA + Glyoxylate + H2O → CoA + H+ + L-Malate  (cytosol)
   Genes: WP_051360030.1

2. Malic enzyme (NADP), EC 1.1.1.40
   L-Malate + NADP+ → CO2 + NADPH + Pyruvate  (cytosol)
   Genes: WP_026463082.1

3. Inorganic diphosphatase, EC 3.6.1.1
   H2O + Diphosphate → H+ + 2 Phosphate  (cytosol)
   Genes: WP_026461816.1 or WP_026462441.1 or WP_026464150.1 or WP_034256539.1

4. Inorganic triphosphatase, EC 3.6.1.25
   H2O + Inorganic triphosphate → H+ + Phosphate + Diphosphate  (cytosol)
   Genes: WP_026464150.1 or WP_034256539.1

5. Phosphoenolpyruvate carboxylase, EC 4.1.1.31
   CO2 + H2O + Phosphoenolpyruvate → H+ + Oxaloacetate + Phosphate  (cytosol)
   Genes: WP_026464524.1

Subsystem: Anaplerotic Reactions